Organism: Polynucleobacter antarcticus. Proteins placed by automatic annotation (unreviewed entries).

Member: UDP-glucose 4-epimerase (EC 5.1.3.2). Genes: galE (DCO16_02915, A0A6M9PRH3)
  UDP-alpha-D-glucose = UDP-alpha-D-galactose [RHEA:22168]

Pathway: galactose metabolism (carbohydrate metabolism) in Polynucleobacter antarcticus.
